Organism: Medicago truncatula
Source: MapMan bin assignment (PLAZA 5.0)

Genes assigned to this bin (3):
- Medtr1g057830
- Medtr3g087350
- Medtr2g062790

MapMan bin: Solute transport > primary active transport > ABC superfamily > ABC1 family > subfamily ABCD transporter
Identifier: 24.1.3.1.3
Parent bin: Solute transport > primary active transport > ABC superfamily > ABC1 family
